Nucleotides and nucleic acids in Brochothrix campestris FSL F6 1037
Subsystem of EMBL GEMs Brochothrix campestris FSL F6 1037, a genome-scale metabolic model of Brochothrix campestris FSL F6 1037. It holds 6 reactions and 2 genes.
The model file names no subsystems; reactions are grouped by the subsystem or pathway that their identifiers have in BiGG, VMH, KEGG or MetaCyc, so a group may be only a fragment of its pathway.

reaction | equation | compartment | EC | gene rule | PMID
NADK1: NAD kinase  GTP | GTP + NAD+ => GDP + H+ + NADP+ | cytosol | 2.7.1.23 | WP_035314756.1 | -
NADK2: NAD kinase  dATP | DATP + NAD+ => DADP + H+ + NADP+ | cytosol | 2.7.1.23 | WP_035314756.1 | -
NADK3: NAD kinase  dGTP | DGTP + NAD+ => DGDP + H+ + NADP+ | cytosol | 2.7.1.23 | WP_035314756.1 | -
NADK4: NAD kinase  dCTP | DCTP + NAD+ => DCDP + H+ + NADP+ | cytosol | 2.7.1.23 | WP_035314756.1 | -
NADK5: NAD kinase  dTTP | DTTP + NAD+ => DTDP + H+ + NADP+ | cytosol | 2.7.1.23 | WP_035314756.1 | -
PRAIS_1: Phosphoribosylaminoimidazole synthetase | ATP + 2-(Formamido)-N1-(5-phospho-D-ribosyl)acetamidine => ADP + 5-amino-1-(5-phospho-D-ribosyl)imidazole + H+ + Phosphate | cytosol | 6.3.3.1 | WP_035314032.1 | -